L-methionine biosynthesis via de novo pathway in Photobacterium gaetbulicola Gung47

Class: Amino-acid biosynthesis. Proteins placed by automatic annotation (unreviewed entries).

Sub-pathway: L-homoserine from L-aspartate
Step 1 of 3: aspartate kinase (EC 2.7.2.4). Genes: H744_2c0844 (A0A0C5W7P7), H744_2c0626 (A0A0C5WM27)
  L-aspartate + ATP = 4-phospho-L-aspartate + ADP [RHEA:23776]
Step 1 of 3: aspartate kinase (EC 2.7.2.4); homoserine dehydrogenase (EC 1.1.1.3). Genes: H744_2c0521 (A0A0C5WLW5), H744_2c3241 (A0A0C5WRT6)
  L-aspartate + ATP = 4-phospho-L-aspartate + ADP [RHEA:23776]
  L-homoserine + NAD(+) = L-aspartate 4-semialdehyde + NADH + H(+) [RHEA:15757]
  L-homoserine + NADP(+) = L-aspartate 4-semialdehyde + NADPH + H(+) [RHEA:15761]
Step 2 of 3: aspartate-semialdehyde dehydrogenase (EC 1.2.1.11). Genes: asd (H744_2c1375, A0A0C5WLL1), asd (H744_2c2795, A0A0C5WQK9)
  L-aspartate 4-semialdehyde + phosphate + NADP(+) = 4-phospho-L-aspartate + NADPH + H(+) [RHEA:24284]

Sub-pathway: L-methionine from L-homocysteine (MetH route)
Step 1 of 1: methionine synthase (EC 2.1.1.13). Genes: H744_2c0625 (A0A0C5W760)
  (6S)-5-methyl-5,6,7,8-tetrahydrofolate + L-homocysteine = (6S)-5,6,7,8-tetrahydrofolate + L-methionine [RHEA:11172]

Sub-pathway: O-succinyl-L-homoserine from L-homoserine
Step 1 of 1: homoserine O-succinyltransferase (EC 2.3.1.46). Genes: metAS (H744_2c0623, A0A0C5WQL0)
  L-homoserine + succinyl-CoA = O-succinyl-L-homoserine + CoA [RHEA:22008]

Not placed at a step:
Other members. Genes: H744_2c1611 (A0A0C5WTD0)
